Organism: Methylovulum psychrotolerans. Proteins placed by automatic annotation (unreviewed entries).

Other members. Genes: AADEFJLK_00637 (A0A1Z4BZ85)

Pathway: glycogen metabolism (glycan biosynthesis) in Methylovulum psychrotolerans.
